Gibberellin signaling

Organism: Fraxinus excelsior (European ash)
Source: Plant Reactome R-FEX-5679411; GO: gibberellin mediated signaling pathway (GO:0010476)

Inferred computationally, by protein orthology, from the curated rice pathway; names of forms and residue numbers follow that pathway's proteins.

Parent pathway: Hormone signaling, transport, and metabolism

Steps (the source gives no order; links and order are inferred where one step's product is used by another):

1. GID1 binds GA4
Reaction: GA4 [cytosol] + Homologues of GID1 (LOC_Os05g33730) [cytosol] -> GA-GID1 complex [nucleoplasm]
Where:
  GA4 = gibberellin A4
  Homologues of GID1 (LOC_Os05g33730) = any of FRAEX38873_v2_000376970, FRAEX38873_v2_000378660, FRAEX38873_v2_000133220, FRAEX38873_v2_000139360, FRAEX38873_v2_000104530
  GA-GID1 complex = complex of GA4, Homologues of GID1 (LOC_Os05g33730)
Next: step 3, step 2

2. Transport of GA-GID1 complex to nucleus
Reaction: GA-GID1 complex -> GA-GID1 complex
Compartment: nucleoplasm
Next: step 3

3. GA-GID1 complex binds SLR1/DELLA like
Reaction: GA-GID1 complex + Homologues of SLR1 -> GID1-GA-DELLA complex
Compartment: nucleoplasm
Where:
  Homologues of SLR1 = any of FRAEX38873_v2_000170820, FRAEX38873_v2_000298870
  GID1-GA-DELLA complex = complex of GA-GID1 complex, Homologues of SLR1

4. GID1-GA-DELLA/SLR1/GID2 polyubiquitination and degradation
Reaction: GID1-GA-DELLA/SLR1/ GID2 [nucleoplasm] -> polyubquitination and proteosomal degradation of DELLA/SLR1
Where:
  GID1-GA-DELLA/SLR1/ GID2 = complex of GID1-GA-DELLA complex, Ghost homologue of GID 2 (LOC_Os02g36974)

5. IDD-like-regulated transcription
Reaction: IDD like -> IDD induced transcription
Compartment: nucleoplasm
Positive regulators: Homologues of SLR1
Where:
  IDD like = any of Homologues of IDD like (LOC_Os01g09850), Homologues of IDD like (LOC_Os01g14010), FRAEX38873_v2_000346350, Homologues of IDD like (LOC_Os04g47860), Homologues of IDD like (LOC_Os08g36390)
  Homologues of IDD like (LOC_Os01g09850) = any of FRAEX38873_v2_000274020, FRAEX38873_v2_000058110
  Homologues of IDD like (LOC_Os01g14010) = any of FRAEX38873_v2_000341650, FRAEX38873_v2_000311490, FRAEX38873_v2_000058830, FRAEX38873_v2_000088620
  Homologues of IDD like (LOC_Os04g47860) = any of FRAEX38873_v2_000332890, FRAEX38873_v2_000245030
  Homologues of IDD like (LOC_Os08g36390) = any of FRAEX38873_v2_000242180, FRAEX38873_v2_000365610, FRAEX38873_v2_000267330, FRAEX38873_v2_000156760, FRAEX38873_v2_000135970

6. PIF-like-regulated transcription
Reaction: FRAEX38873_v2_000260530 -> PIF regulated transcription
Compartment: nucleoplasm

7. BZR/BES-regulated transcription
Reaction: BZR/BES -> BZR regulated transcription
Compartment: nucleoplasm
Inhibitors (-): Homologues of SLR1
Where:
  BZR/BES = any of Homologues of BES like (LOC_Os07g39220), FRAEX38873_v2_000335340
  Homologues of BES like (LOC_Os07g39220) = any of FRAEX38873_v2_000053120, FRAEX38873_v2_000311430, FRAEX38873_v2_000218150, FRAEX38873_v2_000356920

Genes (27): FRAEX38873_v2_000053120, FRAEX38873_v2_000058110, FRAEX38873_v2_000058830, FRAEX38873_v2_000088620, FRAEX38873_v2_000104530, FRAEX38873_v2_000133220, FRAEX38873_v2_000135970, FRAEX38873_v2_000139360, FRAEX38873_v2_000156760, FRAEX38873_v2_000170820, FRAEX38873_v2_000218150, FRAEX38873_v2_000242180, FRAEX38873_v2_000245030, FRAEX38873_v2_000260530, FRAEX38873_v2_000267330, FRAEX38873_v2_000274020, FRAEX38873_v2_000298870, FRAEX38873_v2_000311430, FRAEX38873_v2_000311490, FRAEX38873_v2_000332890, FRAEX38873_v2_000335340, FRAEX38873_v2_000341650, FRAEX38873_v2_000346350, FRAEX38873_v2_000356920, FRAEX38873_v2_000365610, FRAEX38873_v2_000376970, FRAEX38873_v2_000378660